Organism: Anthoceros agrestis
Source: MapMan bin assignment (PLAZA 5.0)

UBP deubiquitinase activities (8):
AagrBONN_evm.TU.Sc2ySwM_362.2827, AagrBONN_evm.TU.Sc2ySwM_340.1370, AagrBONN_evm.TU.Sc2ySwM_228.488, AagrBONN_evm.TU.Sc2ySwM_228.782, AagrBONN_evm.TU.Sc2ySwM_117.798, AagrBONN_evm.TU.Sc2ySwM_344.2031, AagrBONN_evm.TU.Sc2ySwM_362.713, AagrBONN_evm.TU.Sc2ySwM_344.3643

OTU deubiquitinase activities (8):
AagrBONN_evm.TU.Sc2ySwM_344.3429, AagrBONN_evm.TU.Sc2ySwM_368.596, AagrBONN_evm.TU.Sc2ySwM_26.3, AagrBONN_evm.TU.Sc2ySwM_344.4367, AagrBONN_evm.TU.Sc2ySwM_362.359, AagrBONN_evm.TU.Sc2ySwM_228.5144, AagrBONN_evm.TU.Sc2ySwM_368.2426, AagrBONN_evm.TU.Sc2ySwM_368.3357

UCH deubiquitinase activities (2):
AagrBONN_evm.TU.Sc2ySwM_344.4656, AagrBONN_evm.TU.Sc2ySwM_368.2205

MapMan bin: Protein homeostasis > ubiquitin-proteasome system > ubiquitin-fold protein deconjugation > ubiquitin deconjugation
Identifier: 19.2.3.1
Parent bin: Protein homeostasis > ubiquitin-proteasome system > ubiquitin-fold protein deconjugation
Child terms with annotated genes: Protein homeostasis > ubiquitin-proteasome system > ubiquitin-fold protein deconjugation > ubiquitin deconjugation > UBP deubiquitinase activities (8); Protein homeostasis > ubiquitin-proteasome system > ubiquitin-fold protein deconjugation > ubiquitin deconjugation > OTU deubiquitinase activities (8); Protein homeostasis > ubiquitin-proteasome system > ubiquitin-fold protein deconjugation > ubiquitin deconjugation > UCH deubiquitinase activities (2)
